AMP biosynthesis via de novo pathway in Pikeienuella piscinae

Class: Purine metabolism. Proteins placed by automatic annotation (unreviewed entries).

Sub-pathway: AMP from IMP
Step 1 of 2: adenylosuccinate synthase (EC 6.3.4.4). Genes: purA (G5B40_01935, A0A7L5BT18)
  IMP + L-aspartate + GTP = N(6)-(1,2-dicarboxyethyl)-AMP + GDP + phosphate + 2 H(+) [RHEA:15753]
Step 2 of 2: adenylosuccinate lyase (EC 4.3.2.2). Genes: G5B40_00170 (A0A7L5BVU4)
  N(6)-(1,2-dicarboxyethyl)-AMP = fumarate + AMP [RHEA:16853]
  (2S)-2-[5-amino-1-(5-phospho-beta-D-ribosyl)imidazole-4-carboxamido]succinate = 5-amino-1-(5-phospho-beta-D-ribosyl)imidazole-4-carboxamide + fumarate [RHEA:23920]
